Paucilactobacillus suebicus LTH 1079
====================================

Carbohydrate-active enzymes of this genome, by CAZy family (locus or protein name [GenBank protein]).
Taxonomy ID: 152335
Lineage: cellular organisms; Bacteria; Bacillati; Bacillota; Bacilli; Lactobacillales; Lactobacillaceae; Paucilactobacillus
Glycoside Hydrolases (GH) in 38 proteins; GlycosylTransferases (GT) in 32 proteins; Carbohydrate Esterases (CE) in 2 proteins; Carbohydrate-Binding Modules (CBM) in 14 proteins

GH1 (1): ABTQ33_02965 [XCA69145.1]
GH2 (3): ABTQ33_04515 [XCA69419.1]; ABTQ33_00225 (UidA) [XCA69790.1]; ABTQ33_02065 (UidA) [XCA68974.1]
GH3 (2): ABTQ33_11615 [XCA68408.1]; ABTQ33_05740 [XCA69652.1]
GH13 (2): ABTQ33_04660 [XCA69448.1]; ABTQ33_05760 [XCA69656.1]
GH20 (1): ABTQ33_04940 [XCA69496.1]
GH25 (8): ABTQ33_07430 [XCA67679.1]; ABTQ33_13105 [XCA69847.1]; ABTQ33_07480 [XCA67689.1]; ABTQ33_12975 [XCA69907.1]; ABTQ33_03720 [XCA69283.1]; ABTQ33_03925 [XCA69320.1]; ABTQ33_12925 [XCA69897.1]; ABTQ33_13155 [XCA69857.1]
GH28 (2): ABTQ33_11650 [XCA68414.1]; ABTQ33_02055 [XCA68972.1]
GH30 (1): ABTQ33_02030 [XCA68968.1]
GH31 (4): ABTQ33_00185 [XCA68619.1]; ABTQ33_02045 [XCA68970.1]; ABTQ33_02975 (YicI) [XCA69147.1]; ABTQ33_01800 [XCA68924.1]
GH36 (1): ABTQ33_11210 [XCA68331.1]
GH43+CBM91 (3): ABTQ33_01470 [XCA68861.1]; ABTQ33_10890 [XCA68267.1]; ABTQ33_07755 [XCA67742.1]
GH65 (2): ABTQ33_10320 [XCA68165.1]; ABTQ33_05500 [XCA69605.1]
GH73 (2): ABTQ33_03620 [XCA69265.1]; ABTQ33_04310 [XCA69380.1]
GH73+CBM50+CBM50+CBM50+CBM50+CBM50 (1): ABTQ33_03595 [XCA69261.1]
GH73+CBM50+CBM50+CBM50+CBM50+CBM50+CBM50 (1): ABTQ33_01250 [XCA68821.1]
GH78 (1): ABTQ33_12740 [XCA69806.1]
GH120 (1): ABTQ33_04595 [XCA69435.1]
GH126 (1): ABTQ33_10070 [XCA68125.1]
GHnc (1): ABTQ33_07490 [XCA67691.1]
GT2 (13): ABTQ33_04935 [XCA69495.1]; ABTQ33_05370 [XCA69581.1]; ABTQ33_09935 [XCA68100.1]; ABTQ33_06525 [XCA67516.1]; ABTQ33_13350 (fragment) [XCA69955.1]; ABTQ33_11370 [XCA68361.1]; ABTQ33_10055 [XCA69769.1]; ABTQ33_03865 [XCA69308.1]; ABTQ33_03895 [XCA69314.1]; ABTQ33_03840 [XCA69304.1]; ABTQ33_03820 [XCA69301.1]; ABTQ33_00445 [XCA68668.1]; ABTQ33_10040 [XCA68120.1]
GT4 (5): ABTQ33_04010 [XCA69337.1]; ABTQ33_12145 [XCA68502.1]; ABTQ33_12150 [XCA68503.1]; ABTQ33_04015 [XCA69338.1]; ABTQ33_11445 [XCA68375.1]
GT8 (2): ABTQ33_04485 [XCA69413.1]; ABTQ33_04490 [XCA69414.1]
GT28 (1): ABTQ33_08210 (MurG) [XCA67827.1]
GT51 (2): ABTQ33_05885 [XCA69680.1]; ABTQ33_06795 [XCA67560.1]
GT111 (1): ABTQ33_03860 [XCA69307.1]
GT113 (2): ABTQ33_11480 [XCA68382.1]; ABTQ33_03885 [XCA69312.1]
GT119 (2): ABTQ33_08015 [XCA67792.1]; ABTQ33_09055 [XCA67939.1]
GT125 (1): ABTQ33_03850 [XCA69305.1]
GTnc (3): ABTQ33_03190 [XCA69188.1]; ABTQ33_13340 [XCA69953.1]; ABTQ33_11885 [XCA68457.1]
CE4 (1): ABTQ33_04930 [XCA69494.1]
CE9 (1): ABTQ33_09910 (NagA) [XCA68095.1]
CBM50 (8): ABTQ33_03920 [XCA69319.1]; ABTQ33_00715 [XCA68720.1]; ABTQ33_07040 [XCA67608.1]; ABTQ33_09265 [XCA67977.1]; ABTQ33_09835 [XCA68081.1]; ABTQ33_05680 [XCA69641.1]; ABTQ33_01150 [XCA68802.1]; ABTQ33_01140 [XCA68800.1]
CBM50+CBM50 (1): ABTQ33_08085 [XCA67806.1]